One subsystem of AGORA2 Escherichia coli ERR2221318, a genome-scale metabolic model of Escherichia coli ERR2221318, version 2.01: 447 reactions (part 1 of 2).

1. 1,5-Diaminopentane diffusion extracellular to periplasm
   1,5-Diaminopentane [extracellular space] <=> 1,5-Diaminopentane [periplasm]

2. Lysine/Cadaverine antiporter, periplasmatic
   1,5-Diaminopentane [cytosol] + proton [periplasm] + L-lysine [periplasm] <=> 1,5-Diaminopentane [periplasm] + proton [cytosol] + L-lysine [cytosol]

3. L-lysine reversible transport via proton symport, periplasmatic
   proton [periplasm] + L-lysine [periplasm] <=> proton [cytosol] + L-lysine [cytosol]

4. L-lysine transport out via proton antiport (cytoplasm to extracellular), periplasmatic
   proton [periplasm] + L-lysine [cytosol] => proton [cytosol] + L-lysine [periplasm]

5. L-lysine diffusion extracellular to periplasm
   L-lysine [extracellular space] <=> L-lysine [periplasm]

6. L-lysine transport via ABC system, periplasmatic, EC 3.6.3.21
   ATP [cytosol] + Water [cytosol] + L-lysine [periplasm] => ADP [cytosol] + proton [cytosol] + L-lysine [cytosol] + hydrogenphosphate [cytosol]

7. 1,5-Diaminopentane (cadaverine) export, periplasmatic
   1,5-Diaminopentane [cytosol] => 1,5-Diaminopentane [periplasm]

8. meso-2,6-Diaminoheptanedioate diffusion extracellular to periplasm
   meso-2,6-Diaminoheptanedioate [extracellular space] <=> meso-2,6-Diaminoheptanedioate [periplasm]

9. meso-2,6-Diaminoheptanedioate transport via proton symport, reversible, periplasmatic
   meso-2,6-Diaminoheptanedioate [periplasm] + proton [periplasm] <=> meso-2,6-Diaminoheptanedioate [cytosol] + proton [cytosol]

10. 2-Dehydro-3-deoxy-D-gluconate diffusion extracellular to periplasm
   2-Dehydro-3-deoxy-D-gluconate [extracellular space] <=> 2-Dehydro-3-deoxy-D-gluconate [periplasm]

11. 2-dehydro-3-deoxy-D-gluconate transport via proton symport, reversible, periplasmatic
   2-Dehydro-3-deoxy-D-gluconate [periplasm] + proton [periplasm] <=> 2-Dehydro-3-deoxy-D-gluconate [cytosol] + proton [cytosol]

12. 2-Hydroxyphenylacetate diffusion extracellular to periplasm
   2-Hydroxyphenylacetate [extracellular space] <=> 2-Hydroxyphenylacetate [periplasm]

13. 2-Hydroxyphenylacetate transport in via proton symport reversible, periplasmatic
   2-Hydroxyphenylacetate [periplasm] + proton [periplasm] <=> 2-Hydroxyphenylacetate [cytosol] + proton [cytosol]

14. 2-Oxobutanoate diffusion extracellular to periplasm
   2-Oxobutanoate [extracellular space] <=> 2-Oxobutanoate [periplasm]

15. 2-Oxobutanoate transport via proton symport, reversible, periplasmatic
   2-Oxobutanoate [periplasm] + proton [periplasm] <=> 2-Oxobutanoate [cytosol] + proton [cytosol]

16. 4-Aminobutanoate diffusion extracellular to periplasm
   4-Aminobutanoate [extracellular space] <=> 4-Aminobutanoate [periplasm]

17. 4-aminobutyrate reversible transport in via proton symport, irreversible, periplasmatic
   4-Aminobutanoate [periplasm] + proton [periplasm] => 4-Aminobutanoate [cytosol] + proton [cytosol]

18. 4-aminobutyrate/glutamate antiport, periplasmatic
   4-Aminobutanoate [cytosol] + L-glutamate [periplasm] <=> 4-Aminobutanoate [periplasm] + L-glutamate [cytosol]

19. 4-Aminobenzoate diffusion extracellular to periplasm
   4-Aminobenzoate [extracellular space] <=> 4-Aminobenzoate [periplasm]

20. 4-aminobenzoic acid transport via proton symport, periplasmatic
   4-Aminobenzoate [periplasm] + proton [periplasm] => 4-Aminobenzoate [cytosol] + proton [cytosol]

21. 5-Methyltetrahydrofolate diffusion extracellular to periplasm
   5-Methyltetrahydrofolate [extracellular space] <=> 5-Methyltetrahydrofolate [periplasm]

22. 7-Dehydrochenodeoxycholate diffusion extracellular to periplasm
   7-Dehydrochenodeoxycholate [extracellular space] <=> 7-Dehydrochenodeoxycholate [periplasm]

23. 3alpha,12alpha-Dihydroxy-7-oxo-5beta-cholanate diffusion extracellular to periplasm
   3alpha,12alpha-Dihydroxy-7-oxo-5beta-cholanate [extracellular space] <=> 3alpha,12alpha-Dihydroxy-7-oxo-5beta-cholanate [periplasm]

24. Bile acid transport, 7-Dehydrocholate, periplasmatic
   3alpha,12alpha-Dihydroxy-7-oxo-5beta-cholanate [periplasm] + proton [periplasm] <=> 3alpha,12alpha-Dihydroxy-7-oxo-5beta-cholanate [cytosol] + proton [cytosol]

25. acetoacetate diffusion extracellular to periplasm
   Acetoacetate [extracellular space] <=> Acetoacetate [periplasm]

26. Acetoacetate Transport via Proton Symport, periplasmatic
   Acetoacetate [periplasm] + proton [periplasm] <=> Acetoacetate [cytosol] + proton [cytosol]

27. acetaldehyde diffusion extracellular to periplasm
   Acetaldehyde [extracellular space] <=> Acetaldehyde [periplasm]

28. Acetaldehyde Reversible Transport, periplasmatic
   Acetaldehyde [periplasm] <=> Acetaldehyde [cytosol]

29. N-acetyl-D-glucosamine diffusion extracellular to periplasm
   N-acetyl-D-glucosamine [extracellular space] <=> N-acetyl-D-glucosamine [periplasm]

30. N-Acetyl-D-glucosamine transport via PEP:Pyr PTS, periplasmatic
   N-acetyl-D-glucosamine [periplasm] + Phosphoenolpyruvate [cytosol] => N-acetyl-D-glucosamine 6-phosphate(2-) [cytosol] + Pyruvate [cytosol]

31. acetate diffusion extracellular to periplasm
   Acetate [extracellular space] <=> Acetate [periplasm]

32. acetate transporter, periplasmatic
   Acetate [periplasm] <=> Acetate [cytosol]

33. Adenosine diffusion extracellular to periplasm
   Adenosine [extracellular space] <=> Adenosine [periplasm]

34. Adenosine Transport Cnt3, periplasmatic
   Adenosine [periplasm] + proton [periplasm] <=> Adenosine [cytosol] + proton [cytosol]

35. Adenosylcobalamin diffusion extracellular to periplasm
   Adenosylcobalamin [extracellular space] <=> Adenosylcobalamin [periplasm]

36. Adenosylcobalamin transport via ABC system, periplasmatic
   Adenosylcobalamin [periplasm] + ATP [cytosol] + Water [cytosol] => Adenosylcobalamin [cytosol] + ADP [cytosol] + proton [cytosol] + hydrogenphosphate [cytosol]

37. Release of B12 by SIMPle Diffusion, periplasmatic
   Adenosylcobalamin [cytosol] => Adenosylcobalamin [periplasm]

38. 2-Oxoglutarate diffusion extracellular to periplasm
   2-Oxoglutarate [extracellular space] <=> 2-Oxoglutarate [periplasm]

39. 2-oxoglutarate reversible transport via symport, periplasmatic
   2-Oxoglutarate [periplasm] + proton [periplasm] <=> 2-Oxoglutarate [cytosol] + proton [cytosol]

40. L-alanyl-L-aspartate diffusion extracellular to periplasm
   L-alanyl-L-aspartate [extracellular space] <=> L-alanyl-L-aspartate [periplasm]

41. L-alanyl-L-aspartate transport via ABC system, periplasmatic
   L-alanyl-L-aspartate [periplasm] + ATP [cytosol] + Water [cytosol] => ADP [cytosol] + L-alanyl-L-aspartate [cytosol] + proton [cytosol] + hydrogenphosphate [cytosol]

42. L-alanyl-L-glutamine diffusion extracellular to periplasm
   L-alanyl-L-glutamine [extracellular space] <=> L-alanyl-L-glutamine [periplasm]

43. L-alanyl-L-glutamine transport via ABC system, periplasmatic
   L-alanyl-L-glutamine [periplasm] + ATP [cytosol] + Water [cytosol] => ADP [cytosol] + L-alanyl-L-glutamine [cytosol] + proton [cytosol] + hydrogenphosphate [cytosol]

44. L-alanyl-L-glutamate diffusion extracellular to periplasm
   L-alanyl-L-glutamate [extracellular space] <=> L-alanyl-L-glutamate [periplasm]

45. L-alanyl-L-glutamate transport via ABC system, periplasmatic
   L-alanyl-L-glutamate [periplasm] + ATP [cytosol] + Water [cytosol] => ADP [cytosol] + L-alanyl-L-glutamate [cytosol] + proton [cytosol] + hydrogenphosphate [cytosol]

46. L-alanylglycine diffusion extracellular to periplasm
   L-alanylglycine [extracellular space] <=> L-alanylglycine [periplasm]

47. L-alanylglycine transport via ABC system, periplasmatic
   L-alanylglycine [periplasm] + ATP [cytosol] + Water [cytosol] => ADP [cytosol] + L-alanylglycine [cytosol] + proton [cytosol] + hydrogenphosphate [cytosol]

48. L-alanyl-L-histidine diffusion extracellular to periplasm
   L-alanyl-L-histidine [extracellular space] <=> L-alanyl-L-histidine [periplasm]

49. L-alanyl-L-histidine transport via ABC system, periplasmatic
   L-alanyl-L-histidine [periplasm] + ATP [cytosol] + Water [cytosol] => ADP [cytosol] + L-alanyl-L-histidine [cytosol] + proton [cytosol] + hydrogenphosphate [cytosol]

50. L-alanyl-L-leucine diffusion extracellular to periplasm
   L-alanyl-L-leucine [extracellular space] <=> L-alanyl-L-leucine [periplasm]

51. L-alanyl-L-leucine transport via ABC system, periplasmatic
   L-alanyl-L-leucine [periplasm] + ATP [cytosol] + Water [cytosol] => ADP [cytosol] + L-alanyl-L-leucine [cytosol] + proton [cytosol] + hydrogenphosphate [cytosol]

52. L-alanyl-L-threonine diffusion extracellular to periplasm
   L-alanyl-L-threonine [extracellular space] <=> L-alanyl-L-threonine [periplasm]

53. L-alanyl-L-threonine transport via ABC system, periplasmatic
   L-alanyl-L-threonine [periplasm] + ATP [cytosol] + Water [cytosol] => ADP [cytosol] + L-alanyl-L-threonine [cytosol] + proton [cytosol] + hydrogenphosphate [cytosol]

54. D-alanine diffusion extracellular to periplasm
   D-alanine [extracellular space] <=> D-alanine [periplasm]

55. D-alanine transport in via proton symport (periplasm)
   D-alanine [periplasm] + proton [periplasm] => D-alanine [cytosol] + proton [cytosol]

56. L-alanine diffusion extracellular to periplasm
   L-alanine [extracellular space] <=> L-alanine [periplasm]

57. L-Alanine Reversible Transport via Proton Symport, periplasmatic
   L-alanine [periplasm] + proton [periplasm] <=> L-alanine [cytosol] + proton [cytosol]

58. Allantoin diffusion extracellular to periplasm
   Allantoin [extracellular space] <=> Allantoin [periplasm]

59. Allatoin transport in via proton symport, periplasmatic
   Allantoin [periplasm] + proton [periplasm] <=> Allantoin [cytosol] + proton [cytosol]

60. L-arabinose diffusion extracellular to periplasm
   L-arabinose [extracellular space] <=> L-arabinose [periplasm]

61. L-arabinose transport via ABC system, periplasmatic, EC 3.6.3.17
   L-arabinose [periplasm] + ATP [cytosol] + Water [cytosol] => ADP [cytosol] + L-arabinose [cytosol] + proton [cytosol] + hydrogenphosphate [cytosol]

62. Arbutin diffusion extracellular to periplasm
   Arbutin [extracellular space] <=> Arbutin [periplasm]

63. arbutin transport via PEP:Pyr PTS, periplasmatic
   Arbutin [periplasm] + Phosphoenolpyruvate [cytosol] => Arbutin 6-phosphate [cytosol] + Pyruvate [cytosol]

64. L-arginine diffusion extracellular to periplasm
   L-arginine [extracellular space] <=> L-arginine [periplasm]

65. L-arginine transport via ABC system, periplasmatic, EC 3.6.3.21
   L-arginine [periplasm] + ATP [cytosol] + Water [cytosol] => ADP [cytosol] + L-arginine [cytosol] + proton [cytosol] + hydrogenphosphate [cytosol]

66. Y+Lat2 Utilized Transport, periplasmatic
   L-arginine [periplasm] + Ornithine [cytosol] <=> L-arginine [cytosol] + Ornithine [periplasm]

67. ornithine transport via ABC system, periplasmatic, EC 3.6.3.21
   ATP [cytosol] + Water [cytosol] + Ornithine [periplasm] => ADP [cytosol] + proton [cytosol] + Ornithine [cytosol] + hydrogenphosphate [cytosol]

68. putrescine/ornithine antiporter, periplasmatic
   Ornithine [cytosol] + Putrescine [periplasm] <=> Ornithine [periplasm] + Putrescine [cytosol]

69. Ornithine diffusion extracellular to periplasm
   Ornithine [extracellular space] <=> Ornithine [periplasm]

70. putrescine excretion (cytosol to extracellular), periplasmatic
   Putrescine [cytosol] => Putrescine [periplasm]

71. Putrescine-ABC transport, periplasmatic, EC 3.6.3.31
   ATP [cytosol] + Water [cytosol] + Putrescine [periplasm] => ADP [cytosol] + proton [cytosol] + hydrogenphosphate [cytosol] + Putrescine [cytosol]

72. putrescine transport in via proton symport, periplasmatic
   proton [periplasm] + Putrescine [periplasm] => proton [cytosol] + Putrescine [cytosol]

73. Putrescine diffusion extracellular to periplasm
   Putrescine [extracellular space] <=> Putrescine [periplasm]

74. L-asparagine diffusion extracellular to periplasm
   L-asparagine [extracellular space] <=> L-asparagine [periplasm]

75. L-asparagine reversible transport via proton symport, periplasmatic
   L-asparagine [periplasm] + proton [periplasm] <=> L-asparagine [cytosol] + proton [cytosol]

76. L-aspartate diffusion extracellular to periplasm
   L-aspartate [extracellular space] <=> L-aspartate [periplasm]

77. L-aspartate transport via ABC system, periplasmatic, EC 3.6.3.21
   L-aspartate [periplasm] + ATP [cytosol] + Water [cytosol] => ADP [cytosol] + L-aspartate [cytosol] + proton [cytosol] + hydrogenphosphate [cytosol]

78. Aspartate transport via proton symport (2 H) irreversible, periplasmatic
   L-aspartate [periplasm] + 2 proton [periplasm] => L-aspartate [cytosol] + 2 proton [cytosol]

79. L-asparate transport via proton symport (3 H), periplasmatic
   L-aspartate [periplasm] + 3 proton [periplasm] => L-aspartate [cytosol] + 3 proton [cytosol]

80. Biotin diffusion extracellular to periplasm
   Biotin [extracellular space] <=> Biotin [periplasm]

81. Biotin uptake via permease (reversible), periplasmatic
   Biotin [periplasm] <=> Biotin [cytosol]

82. butanesulfonate diffusion extracellular to periplasm
   butanesulfonate [extracellular space] <=> butanesulfonate [periplasm]

83. butanesulfonate transport via ABC system, periplasmatic
   ATP [cytosol] + butanesulfonate [periplasm] + Water [cytosol] => ADP [cytosol] + butanesulfonate [cytosol] + proton [cytosol] + hydrogenphosphate [cytosol]

84. butyrate diffusion extracellular to periplasm
   Butyrate [extracellular space] <=> Butyrate [periplasm]

85. Butyrate Transport via Proton Symport, Reversible, periplasmatic
   Butyrate [periplasm] + proton [periplasm] <=> Butyrate [cytosol] + proton [cytosol]

86. Benzamide transport via proton symport, periplasm
   Benzamide [periplasm] + proton [periplasm] <=> Benzamide [cytosol] + proton [cytosol]

87. beta-glucuronidase reaction product export Benzoate, periplasmatic
   benzoate [cytosol] => benzoate [periplasm]

88. benzoate diffusion extracellular to periplasm
   benzoate [extracellular space] <=> benzoate [periplasm]

89. chenodeoxycholate diffusion extracellular to periplasm
   chenodeoxycholate [extracellular space] <=> chenodeoxycholate [periplasm]

90. Bile acid transport, chenodeoxycholate, periplasmatic
   chenodeoxycholate [periplasm] + proton [periplasm] <=> chenodeoxycholate [cytosol] + proton [cytosol]

91. calcium(2+) diffusion extracellular to periplasm, EC 3.6.3.8
   calcium(2+) [extracellular space] <=> calcium(2+) [periplasm]

92. Calcium transport via proton antiport, irreversible, periplasmatic
   calcium(2+) [periplasm] + proton [cytosol] => calcium(2+) [cytosol] + proton [periplasm]

93. Cob(I)alamin diffusion extracellular to periplasm
   Cob(I)alamin [extracellular space] <=> Cob(I)alamin [periplasm]

94. Cob(1)alamin transport via ABC system, periplasmatic, EC 3.6.3.33
   ATP [cytosol] + Cob(I)alamin [periplasm] + Water [cytosol] => ADP [cytosol] + Cob(I)alamin [cytosol] + proton [cytosol] + hydrogenphosphate [cytosol]

95. Cobalamin secretion, periplasmatic
   Cob(I)alamin [cytosol] => Cob(I)alamin [periplasm]

96. Cob(II)alamin diffusion extracellular to periplasm
   Cob(II)alamin [extracellular space] <=> Cob(II)alamin [periplasm]

97. Cob(II)alamin transport via ABC system, periplasmatic
   ATP [cytosol] + Cob(II)alamin [periplasm] + Water [cytosol] => ADP [cytosol] + Cob(II)alamin [cytosol] + proton [cytosol] + hydrogenphosphate [cytosol]

98. cadmium transport out via ABC system, periplasmatic
   ATP [cytosol] + Cadmium [cytosol] + Water [cytosol] => ADP [cytosol] + Cadmium [periplasm] + proton [cytosol] + hydrogenphosphate [cytosol]

99. Cadmium diffusion extracellular to periplasm
   Cadmium [extracellular space] <=> Cadmium [periplasm]

100. L-cysteinylglycine diffusion extracellular to periplasm
   L-cysteinylglycine [extracellular space] <=> L-cysteinylglycine [periplasm]

101. L-cysteinylglycine transport via ABC system, periplasmatic
   ATP [cytosol] + L-cysteinylglycine [periplasm] + Water [cytosol] => ADP [cytosol] + L-cysteinylglycine [cytosol] + proton [cytosol] + hydrogenphosphate [cytosol]

102. Cholate diffusion extracellular to periplasm
   Cholate [extracellular space] <=> Cholate [periplasm]

103. Bile acid transport, cholate, periplasmatic
   Cholate [periplasm] + proton [periplasm] <=> Cholate [cytosol] + proton [cytosol]

104. Choline diffusion extracellular to periplasm
   Choline [extracellular space] <=> Choline [periplasm]

105. choline transport via proton symport, reversible, periplasmatic
   Choline [periplasm] + proton [periplasm] <=> Choline [cytosol] + proton [cytosol]

106. Citrate diffusion extracellular to periplasm
   Citrate [extracellular space] <=> Citrate [periplasm]

107. Citrate transport via succinate antiport, periplasmatic
   Citrate [periplasm] + Succinate [cytosol] <=> Citrate [cytosol] + Succinate [periplasm]

108. succinate transport via proton symport (2 H), periplasmatic
   2 proton [periplasm] + Succinate [periplasm] => 2 proton [cytosol] + Succinate [cytosol]

109. Succintate transport via proton symport (3 H), periplasmatic
   3 proton [periplasm] + Succinate [periplasm] => 3 proton [cytosol] + Succinate [cytosol]

110. Succinate diffusion extracellular to periplasm
   Succinate [extracellular space] <=> Succinate [periplasm]

111. iron (III) dicitrate transport via ABC system, periplasmatic
   ATP [cytosol] + 2 Citrate [periplasm] + Fe3+ [periplasm] + Water [cytosol] => ADP [cytosol] + 2 Citrate [cytosol] + Fe3+ [cytosol] + proton [cytosol] + hydrogenphosphate [cytosol]

112. Chloride diffusion extracellular to periplasm
   Chloride [extracellular space] <=> Chloride [periplasm]

113. Major Facilitator(MFS) TCDB:2.A.1.14.6, periplasmatic
   Chloride [periplasm] <=> Chloride [cytosol]

114. carbon dioxide diffusion extracellular to periplasm
   Carbon dioxide [extracellular space] <=> Carbon dioxide [periplasm]

115. CO2 Transporter via Diffusion, periplasmatic
   Carbon dioxide [periplasm] <=> Carbon dioxide [cytosol]

116. Co2+ diffusion extracellular to periplasm
   Co2+ [extracellular space] <=> Co2+ [periplasm]

117. cobalt transport in/out via permease (no H+), periplasmatic
   Co2+ [cytosol] <=> Co2+ [periplasm]

118. L-Carnitine diffusion extracellular to periplasm
   L-Carnitine [extracellular space] <=> L-Carnitine [periplasm]

119. Carnitine/butyrobetaine antiporter, periplasmatic
   L-Carnitine [periplasm] + gamma-butyrobetaine [cytosol] <=> L-Carnitine [cytosol] + gamma-butyrobetaine [periplasm]

120. gamma-butyrobetaine diffusion extracellular to periplasm
   gamma-butyrobetaine [extracellular space] <=> gamma-butyrobetaine [periplasm]

121. cytosine diffusion extracellular to periplasm
   cytosine [extracellular space] <=> cytosine [periplasm]

122. cytosine transport in via proton symport, periplasmatic
   cytosine [periplasm] + proton [periplasm] => cytosine [cytosol] + proton [cytosol]

123. crotonobetaine diffusion extracellular to periplasm
   crotonobetaine [extracellular space] <=> crotonobetaine [periplasm]

124. Crotonobetaine transport, periplasmatic
   crotonobetaine [cytosol] => crotonobetaine [periplasm]

125. Cu2+ diffusion extracellular to periplasm
   Cu2+ [extracellular space] <=> Cu2+ [periplasm]

126. Copper transport via ABC system, periplasmatic
   ATP [cytosol] + Cu2+ [periplasm] + Water [cytosol] => ADP [cytosol] + Cu2+ [cytosol] + proton [cytosol] + hydrogenphosphate [cytosol]

127. Copper export via ATPase, periplasmatic
   ATP [cytosol] + Cu2+ [cytosol] + Water [cytosol] => ADP [cytosol] + Cu2+ [periplasm] + proton [cytosol] + hydrogenphosphate [cytosol]

128. Cytidine diffusion extracellular to periplasm
   Cytidine [extracellular space] <=> Cytidine [periplasm]

129. cytidine transport in via proton symport, periplasmatic
   Cytidine [periplasm] + proton [periplasm] => Cytidine [cytosol] + proton [cytosol]

130. Cytidine Transport in via Sodium Symport, periplasmatic
   Cytidine [periplasm] + Sodium [periplasm] => Cytidine [cytosol] + Sodium [cytosol]

131. 2-deoxyadenosine diffusion extracellular to periplasm
   2-deoxyadenosine [extracellular space] <=> 2-deoxyadenosine [periplasm]

132. deoxyadenosine transport in via proton symport reversible, periplasmatic
   2-deoxyadenosine [periplasm] + proton [periplasm] <=> 2-deoxyadenosine [cytosol] + proton [cytosol]

133. Deoxycytidine diffusion extracellular to periplasm
   Deoxycytidine [extracellular space] <=> Deoxycytidine [periplasm]

134. deoxycytidine transport in via proton symport reversible, periplasmatic
   Deoxycytidine [periplasm] + proton [periplasm] <=> Deoxycytidine [cytosol] + proton [cytosol]

135. Deoxyguanosine diffusion extracellular to periplasm
   Deoxyguanosine [extracellular space] <=> Deoxyguanosine [periplasm]

136. deoxyguanosine transport in via proton symport, periplasmatic
   Deoxyguanosine [periplasm] + proton [periplasm] => Deoxyguanosine [cytosol] + proton [cytosol]

137. Deoxyinosine diffusion extracellular to periplasm
   Deoxyinosine [extracellular space] <=> Deoxyinosine [periplasm]

138. deoxyinosine transport in via proton symport, periplasmatic
   Deoxyinosine [periplasm] + proton [periplasm] => Deoxyinosine [cytosol] + proton [cytosol]

139. Dimethylamine diffusion extracellular to periplasm
   Dimethylamine [extracellular space] <=> Dimethylamine [periplasm]

140. Dimethylamine transport via proton symport, reversible, periplasmatic
   Dimethylamine [periplasm] + proton [periplasm] <=> Dimethylamine [cytosol] + proton [cytosol]

141. 2-deoxy-D-ribose diffusion extracellular to periplasm
   2-deoxy-D-ribose [extracellular space] <=> 2-deoxy-D-ribose [periplasm]

142. Deoxyribose transport via ABC system, periplasmatic
   ATP [cytosol] + 2-deoxy-D-ribose [periplasm] + Water [cytosol] => ADP [cytosol] + 2-deoxy-D-ribose [cytosol] + proton [cytosol] + hydrogenphosphate [cytosol]

143. Deoxyuridine diffusion extracellular to periplasm
   Deoxyuridine [extracellular space] <=> Deoxyuridine [periplasm]

144. deoxyuridine transport in via proton symport, periplasmatic
   Deoxyuridine [periplasm] + proton [periplasm] => Deoxyuridine [cytosol] + proton [cytosol]

145. etha[c] diffusion extracellular to periplasm
   Ethanolamine [extracellular space] <=> Ethanolamine [periplasm]

146. Ethanolamine transport in via proton symport, periplasmatic
   Ethanolamine [periplasm] + proton [periplasm] => Ethanolamine [cytosol] + proton [cytosol]

147. ethanesulfonate diffusion extracellular to periplasm
   ethanesulfonate [extracellular space] <=> ethanesulfonate [periplasm]

148. ethanesulfonate transport via ABC system, periplasmatic
   ATP [cytosol] + ethanesulfonate [periplasm] + Water [cytosol] => ADP [cytosol] + ethanesulfonate [cytosol] + proton [cytosol] + hydrogenphosphate [cytosol]

149. ethanol diffusion extracellular to periplasm
   Ethanol [extracellular space] <=> Ethanol [periplasm]

150. ethanol reversible transport via proton symport, periplasmatic
   Ethanol [periplasm] + proton [periplasm] <=> Ethanol [cytosol] + proton [cytosol]

151. formaldehyde diffusion extracellular to periplasm
   formaldehyde [extracellular space] <=> formaldehyde [periplasm]

152. Free Diffusion, periplasmatic
   formaldehyde [periplasm] <=> formaldehyde [cytosol]

153. Fe2+ diffusion extracellular to periplasm
   Fe2+ [extracellular space] <=> Fe2+ [periplasm]

154. iron (II) transport via ABC system, periplasmatic
   ATP [cytosol] + Fe2+ [periplasm] + Water [cytosol] => ADP [cytosol] + Fe2+ [cytosol] + proton [cytosol] + hydrogenphosphate [cytosol]

155. Fe3+ diffusion extracellular to periplasm
   Fe3+ [extracellular space] <=> Fe3+ [periplasm]

156. iron (III) transport via ABC system, periplasmatic, EC 3.6.3.30
   ATP [cytosol] + Fe3+ [periplasm] + Water [cytosol] => ADP [cytosol] + Fe3+ [cytosol] + proton [cytosol] + hydrogenphosphate [cytosol]

157. iron III transport, periplasmatic
   Fe3+ [periplasm] => Fe3+ [cytosol]

158. Ferrichrome diffusion extracellular to periplasm
   Ferrichrome [extracellular space] <=> Ferrichrome [periplasm]

159. Ferrichrome transport via ABC module, periplasmatic, EC 3.6.3.34
   ATP [cytosol] + Ferrichrome [periplasm] + Water [cytosol] => ADP [cytosol] + Ferrichrome [cytosol] + proton [cytosol] + hydrogenphosphate [cytosol]

160. Folate secretion, periplasmatic
   Folate [cytosol] => Folate [periplasm]

161. Folate diffusion extracellular to periplasm
   Folate [extracellular space] <=> Folate [periplasm]

162. Formate diffusion extracellular to periplasm
   Formate [extracellular space] <=> Formate [periplasm]

163. formate transport in via proton symport, periplasmatic
   Formate [periplasm] + proton [periplasm] <=> Formate [cytosol] + proton [cytosol]

164. D-Fructuronate diffusion extracellular to periplasm
   D-Fructuronate [extracellular space] <=> D-Fructuronate [periplasm]

165. D-fructuronate transport via proton symport, reversible, periplasmatic
   D-Fructuronate [periplasm] + proton [periplasm] <=> D-Fructuronate [cytosol] + proton [cytosol]

166. D-Fructose diffusion extracellular to periplasm
   D-Fructose [extracellular space] <=> D-Fructose [periplasm]

167. D-fructose transport via PEP:Pyr PTS, periplasmatic
   D-Fructose [periplasm] + Phosphoenolpyruvate [cytosol] => D-Fructose 1-phosphate [cytosol] + Pyruvate [cytosol]

168. L-Fucose 1-phosphate diffusion extracellular to periplasm
   L-Fucose 1-phosphate [extracellular space] <=> L-Fucose 1-phosphate [periplasm]

169. Fucose 1-phosphate transport via phosphate antiport, periplasmatic
   L-Fucose 1-phosphate [periplasm] + 2 hydrogenphosphate [cytosol] <=> L-Fucose 1-phosphate [cytosol] + 2 hydrogenphosphate [periplasm]

170. Fumarate diffusion extracellular to periplasm
   Fumarate [extracellular space] <=> Fumarate [periplasm]

171. Fumarate transport via proton symport (2 H), periplasmatic
   Fumarate [periplasm] + 2 proton [periplasm] => Fumarate [cytosol] + 2 proton [cytosol]

172. Fumarate transport via diffusion, periplasmatic
   Fumarate [cytosol] <=> Fumarate [periplasm]

173. fumarate irreversible transport via symport, periplasmatic
   Fumarate [periplasm] + proton [periplasm] => Fumarate [cytosol] + proton [cytosol]

174. D-Glucose 6-phosphate diffusion extracellular to periplasm
   D-Glucose 6-phosphate [extracellular space] <=> D-Glucose 6-phosphate [periplasm]

175. Glucose-6-phosphate transport via phosphate antiport, periplasmatic
   D-Glucose 6-phosphate [periplasm] + 2 hydrogenphosphate [cytosol] => D-Glucose 6-phosphate [cytosol] + 2 hydrogenphosphate [periplasm]

176. D-Galactonate diffusion extracellular to periplasm
   D-Galactonate [extracellular space] <=> D-Galactonate [periplasm]

177. D-galactonate transport via proton symport, reversible, periplasmatic
   D-Galactonate [periplasm] + proton [periplasm] <=> D-Galactonate [cytosol] + proton [cytosol]

178. D-Galactarate diffusion extracellular to periplasm
   D-Galactarate [extracellular space] <=> D-Galactarate [periplasm]

179. galactarate transport in via proton symport, periplasmatic
   D-Galactarate [periplasm] + proton [periplasm] <=> D-Galactarate [cytosol] + proton [cytosol]

180. galactitol diffusion extracellular to periplasm
   galactitol [extracellular space] <=> galactitol [periplasm]

181. Galactitol transport via PEP:Pyr PTS, periplasmatic
   galactitol [periplasm] + Phosphoenolpyruvate [cytosol] => Galactitol 1-phosphate [cytosol] + Pyruvate [cytosol]

182. galacturonate transport in via proton symport, periplasmatic
   D-Galacturonate [cytosol] + proton [cytosol] <=> D-Galacturonate [periplasm] + proton [periplasm]

183. D-Galacturonate diffusion extracellular to periplasm
   D-Galacturonate [extracellular space] <=> D-Galacturonate [periplasm]

184. D-Galactose diffusion extracellular to periplasm
   D-Galactose [extracellular space] <=> D-Galactose [periplasm]

185. D-galactose transport via ABC system, periplasmatic, EC 3.6.3.17
   ATP [cytosol] + D-Galactose [periplasm] + Water [cytosol] => ADP [cytosol] + D-Galactose [cytosol] + proton [cytosol] + hydrogenphosphate [cytosol]

186. D-Galactose Transport via Proton Symport, periplasmatic
   D-Galactose [periplasm] + 2 proton [periplasm] <=> D-Galactose [cytosol] + 2 proton [cytosol]

187. D-Glucosamine diffusion extracellular to periplasm
   D-Glucosamine [extracellular space] <=> D-Glucosamine [periplasm]

188. D-glucosamine transport via PEP:Pyr PTS, periplasmatic
   D-Glucosamine [periplasm] + Phosphoenolpyruvate [cytosol] => D-Glucosamine 6-phosphate [cytosol] + Pyruvate [cytosol]

189. gamma-butyrobetaine transport, periplasmatic
   gamma-butyrobetaine [cytosol] => gamma-butyrobetaine [periplasm]

190. D-gluconate diffusion extracellular to periplasm
   D-gluconate [extracellular space] <=> D-gluconate [periplasm]

191. D-gluconate transport via proton symport, reversible, periplasmatic
   D-gluconate [periplasm] + proton [periplasm] <=> D-gluconate [cytosol] + proton [cytosol]

192. D-glucarate(2-) diffusion extracellular to periplasm
   D-glucarate(2-) [extracellular space] <=> D-glucarate(2-) [periplasm]

193. glucarate transport in via proton symport, periplasmatic
   D-glucarate(2-) [periplasm] + proton [periplasm] <=> D-glucarate(2-) [cytosol] + proton [cytosol]

194. D-glucuronate diffusion extracellular to periplasm
   D-glucuronate [extracellular space] <=> D-glucuronate [periplasm]

195. glucuronate transport in via proton symport, periplasmatic
   D-glucuronate [periplasm] + proton [periplasm] <=> D-glucuronate [cytosol] + proton [cytosol]

196. D-glucose diffusion extracellular to periplasm
   D-glucose [extracellular space] <=> D-glucose [periplasm]

197. D-glucose transport via ABC system, periplasmatic, EC 3.6.3.17
   ATP [cytosol] + D-glucose [periplasm] + Water [cytosol] => ADP [cytosol] + D-glucose [cytosol] + proton [cytosol] + hydrogenphosphate [cytosol]

198. D-glucose transport via PEP:Pyr PTS, periplasmatic
   D-glucose [periplasm] + Phosphoenolpyruvate [cytosol] => D-Glucose 6-phosphate [cytosol] + Pyruvate [cytosol]

199. D-glucose transport in via proton symport, periplasmatic
   D-glucose [periplasm] + proton [periplasm] => D-glucose [cytosol] + proton [cytosol]

200. L-glutamine diffusion extracellular to periplasm
   L-glutamine [extracellular space] <=> L-glutamine [periplasm]

201. L-glutamine transport via ABC system, periplasmatic, EC 3.6.3.21
   ATP [cytosol] + L-glutamine [periplasm] + Water [cytosol] => ADP [cytosol] + L-glutamine [cytosol] + proton [cytosol] + hydrogenphosphate [cytosol]

202. L-glutamine reversible transport via proton symport, periplasmatic
   L-glutamine [periplasm] + proton [periplasm] <=> L-glutamine [cytosol] + proton [cytosol]

203. L-glutamate diffusion extracellular to periplasm
   L-glutamate [extracellular space] <=> L-glutamate [periplasm]

204. L-glutamate transport via ABC system, periplasmatic, EC 3.6.3.21
   ATP [cytosol] + L-glutamate [periplasm] + Water [cytosol] => ADP [cytosol] + L-glutamate [cytosol] + proton [cytosol] + hydrogenphosphate [cytosol]

205. L-glutamate transport in via proton symport, periplasmatic
   L-glutamate [periplasm] + proton [periplasm] => L-glutamate [cytosol] + proton [cytosol]

206. Major Facilitator (Mfs) Tcdb:2.A.18.6.3, periplasmatic
   L-glutamate [periplasm] + Sodium [periplasm] => L-glutamate [cytosol] + Sodium [cytosol]

207. Glycyl-L-asparagine diffusion extracellular to periplasm
   Glycyl-L-asparagine [extracellular space] <=> Glycyl-L-asparagine [periplasm]

208. Glycyl-L-asparagine transport via ABC system, periplasmatic
   ATP [cytosol] + Glycyl-L-asparagine [periplasm] + Water [cytosol] => ADP [cytosol] + Glycyl-L-asparagine [cytosol] + proton [cytosol] + hydrogenphosphate [cytosol]

209. Glycyl-L-aspartate diffusion extracellular to periplasm
   Glycyl-L-aspartate [extracellular space] <=> Glycyl-L-aspartate [periplasm]

210. Glycyl-L-aspartate transport via ABC system, periplasmatic
   ATP [cytosol] + Glycyl-L-aspartate [periplasm] + Water [cytosol] => ADP [cytosol] + Glycyl-L-aspartate [cytosol] + proton [cytosol] + hydrogenphosphate [cytosol]

211. glycine betaine diffusion extracellular to periplasm
   glycine betaine [extracellular space] <=> glycine betaine [periplasm]

212. Glycine betaine transport via ABC system, periplasmatic
   ATP [cytosol] + glycine betaine [periplasm] + Water [cytosol] => ADP [cytosol] + glycine betaine [cytosol] + proton [cytosol] + hydrogenphosphate [cytosol]

213. Glycine betaine transport via proton symport, reversible, periplasmatic
   glycine betaine [periplasm] + proton [periplasm] <=> glycine betaine [cytosol] + proton [cytosol]

214. Glycerol 3-phosphate diffusion extracellular to periplasm
   Glycerol 3-phosphate [extracellular space] <=> Glycerol 3-phosphate [periplasm]

215. sn-Glycerol 3-phosphate transport via ABC system, periplasmatic, EC 3.6.3.20
   ATP [cytosol] + Glycerol 3-phosphate [periplasm] + Water [cytosol] => ADP [cytosol] + Glycerol 3-phosphate [cytosol] + proton [cytosol] + hydrogenphosphate [cytosol]

216. glycerol-3-phosphate transport in via proton symport irreversible, periplasmatic
   Glycerol 3-phosphate [periplasm] + proton [periplasm] => Glycerol 3-phosphate [cytosol] + proton [cytosol]

217. glycolate diffusion extracellular to periplasm
   glycolate [extracellular space] <=> glycolate [periplasm]

218. glycolate transport via proton symport, reversible, periplasmatic
   glycolate [periplasm] + proton [periplasm] <=> glycolate [cytosol] + proton [cytosol]

219. Gly-Cys diffusion extracellular to periplasm
   Gly-Cys [extracellular space] <=> Gly-Cys [periplasm]

220. Gly-Cys ABC transporter, periplasmatic
   ATP [cytosol] + Gly-Cys [periplasm] + Water [cytosol] => ADP [cytosol] + Gly-Cys [cytosol] + proton [cytosol] + hydrogenphosphate [cytosol]

221. Glycerol diffusion extracellular to periplasm
   Glycerol [extracellular space] <=> Glycerol [periplasm]

222. Glycerol Transport via Channel, periplasmatic
   Glycerol [cytosol] <=> Glycerol [periplasm]

223. Glycyl-L-glutamine diffusion extracellular to periplasm
   Glycyl-L-glutamine [extracellular space] <=> Glycyl-L-glutamine [periplasm]

Subsystem: Transport, periplasmatic